A KEGG organism pathway
Organism: Novosphingobium ginsenosidimutans (Prokaryotes > Bacteria > Alphaproteobacteria > Novosphingobium)
Derived from the reference map by orthology, which does not show that the pathway is active here.

[Reaction sequence 1]
1. Oxaloacetate => Phosphoenolpyruvate. ATP + Oxaloacetate <=> ADP + Phosphoenolpyruvate + CO2 (R00341, EC 4.1.1.49). Catalysed by phosphoenolpyruvate carboxykinase (ATP): FRF71_14805.
2. Phosphoenolpyruvate <=> 2-Phospho-D-glycerate. 2-Phospho-D-glycerate <=> Phosphoenolpyruvate + H2O (R00658, EC 4.2.1.11). Catalysed by enolase 1/2/3: FRF71_14025.
3. 2-Phospho-D-glycerate <=> 3-Phospho-D-glycerate (R01518, EC 5.4.2.11). Catalysed by 2,3-bisphosphoglycerate-dependent phosphoglycerate mutase: gpmA (FRF71_06745).
4. 3-Phospho-D-glycerate <=> 3-Phospho-D-glyceroyl phosphate. ATP + 3-Phospho-D-glycerate <=> ADP + 3-Phospho-D-glyceroyl phosphate (R01512, EC 2.7.2.3). Catalysed by phosphoglycerate kinase: FRF71_12570.
5. 3-Phospho-D-glyceroyl phosphate <=> D-Glyceraldehyde 3-phosphate. D-Glyceraldehyde 3-phosphate + Orthophosphate + NAD+ <=> 3-Phospho-D-glyceroyl phosphate + NADH + H+ (R01061, EC 1.2.1.12). Catalysed by glyceraldehyde 3-phosphate dehydrogenase (phosphorylating): gap (FRF71_12565).
6. D-Glyceraldehyde 3-phosphate <=> Glycerone phosphate (R01015, EC 5.3.1.1). Catalysed by triosephosphate isomerase (TIM): FRF71_11860.
7. Glycerone phosphate + D-Glyceraldehyde 3-phosphate <=> D-Fructose 1,6-bisphosphate. D-Fructose 1,6-bisphosphate <=> Glycerone phosphate + D-Glyceraldehyde 3-phosphate (R01068, EC 4.1.2.13). Catalysed by fructose-bisphosphate aldolase, class I: FRF71_12575.
8. D-Fructose 1,6-bisphosphate => D-Fructose 6-phosphate. D-Fructose 1,6-bisphosphate + H2O <=> D-Fructose 6-phosphate + Orthophosphate (R00762, EC 3.1.3.11). Catalysed by fructose-1,6-bisphosphatase II / sedoheptulose-1,7-bisphosphatase: glpX (FRF71_06915).

[Reaction sequence 2]
1. Pyruvate + Thiamin diphosphate => 2-(alpha-Hydroxyethyl)thiamine diphosphate. Pyruvate + Thiamin diphosphate <=> 2-(alpha-Hydroxyethyl)thiamine diphosphate + CO2 (R00014, EC 1.2.4.1). Catalysed by pyruvate dehydrogenase E1 component subunit alpha: pdhA (FRF71_11910); pyruvate dehydrogenase E1 component subunit beta: FRF71_11915; pyruvate dehydrogenase E1 component: FRF71_10900.
2. 2-(alpha-Hydroxyethyl)thiamine diphosphate + Enzyme N6-(lipoyl)lysine <=> [Dihydrolipoyllysine-residue acetyltransferase] S-acetyldihydrolipoyllysine + Thiamin diphosphate (R03270, EC 1.2.4.1). Catalysed by pyruvate dehydrogenase E1 component subunit alpha: pdhA; pyruvate dehydrogenase E1 component subunit beta: FRF71_11915; pyruvate dehydrogenase E1 component: FRF71_10900.
3. [Dihydrolipoyllysine-residue acetyltransferase] S-acetyldihydrolipoyllysine <=> Acetyl-CoA + Enzyme N6-(dihydrolipoyl)lysine. Acetyl-CoA + Enzyme N6-(dihydrolipoyl)lysine <=> CoA + [Dihydrolipoyllysine-residue acetyltransferase] S-acetyldihydrolipoyllysine (R02569, EC 2.3.1.12). Catalysed by pyruvate dehydrogenase E2 component (dihydrolipoyllysine-residue acetyltransferase): FRF71_08365, FRF71_13590.
  Alternative to steps 1-3: Pyruvate => Acetyl-CoA. Pyruvate + CoA + NAD+ <=> Acetyl-CoA + CO2 + NADH + H+ (R00209, EC 1.2.1.104). Catalysed by pyruvate dehydrogenase E1 component subunit alpha: pdhA; pyruvate dehydrogenase E1 component subunit beta: FRF71_11915; pyruvate dehydrogenase E1 component: FRF71_10900; dihydrolipoyl dehydrogenase: lpdA (FRF71_00930), lpdA (FRF71_13585); pyruvate dehydrogenase E2 component (dihydrolipoyllysine-residue acetyltransferase): FRF71_08365, FRF71_13590. Alternatively: 2 Reduced ferredoxin + Acetyl-CoA + CO2 + 2 H+ <=> 2 Oxidized ferredoxin + Pyruvate + CoA (R01196, EC 1.2.7.11). Catalysed by 2-oxoglutarate/2-oxoacid ferredoxin oxidoreductase subunit alpha: FRF71_10715; 2-oxoglutarate/2-oxoacid ferredoxin oxidoreductase subunit beta: FRF71_10720.
4. Enzyme N6-(dihydrolipoyl)lysine <=> Enzyme N6-(lipoyl)lysine. Enzyme N6-(dihydrolipoyl)lysine + NAD+ <=> Enzyme N6-(lipoyl)lysine + NADH + H+ (R07618, EC 1.8.1.4). Catalysed by dihydrolipoyl dehydrogenase: lpdA.

[Reaction sequence 3 (genes listed for only part of it)]
1. alpha-D-Glucose => alpha-D-Glucose 6-phosphate. ATP + alpha-D-Glucose <=> ADP + alpha-D-Glucose 6-phosphate (R01786, EC 2.7.1.2). Catalysed by glucokinase: glk (FRF71_03550).
2. alpha-D-Glucose 6-phosphate <=> D-Fructose 6-phosphate (R13199, EC 5.3.1.9). Catalysed by glucose-6-phosphate isomerase: FRF71_11380.
3. D-Fructose 6-phosphate => D-Fructose 1,6-bisphosphate. Reaction R00756 or R05805. No gene is listed for this step.
4. D-Fructose 1,6-bisphosphate <=> Glycerone phosphate + D-Glyceraldehyde 3-phosphate. Reaction R01068 (FRF71_12575), as in step 7 of reaction sequence 1.
5. Glycerone phosphate <=> D-Glyceraldehyde 3-phosphate. Reaction R01015 (FRF71_11860), as in step 6 of reaction sequence 1.
6. D-Glyceraldehyde 3-phosphate <=> 3-Phospho-D-glyceroyl phosphate. Reaction R01061 (gap), as in step 5 of reaction sequence 1.
7. 3-Phospho-D-glyceroyl phosphate <=> 3-Phospho-D-glycerate. Reaction R01512 (FRF71_12570), as in step 4 of reaction sequence 1.
8. 3-Phospho-D-glycerate <=> 2-Phospho-D-glycerate. Reaction R01518 (gpmA), as in step 3 of reaction sequence 1.
9. 2-Phospho-D-glycerate <=> Phosphoenolpyruvate. Reaction R00658 (FRF71_14025), as in step 2 of reaction sequence 1.
10. Phosphoenolpyruvate => Pyruvate. ATP + Pyruvate <=> ADP + Phosphoenolpyruvate (R00200, EC 2.7.1.40). Catalysed by pyruvate kinase: pyk (FRF71_04405).

[Further reactions]
  beta-D-Glucose => beta-D-Glucose 6-phosphate. ATP + beta-D-Glucose <=> ADP + beta-D-Glucose 6-phosphate (R01600, EC 2.7.1.2). Catalysed by glucokinase: glk.
  alpha-D-Glucose 6-phosphate <=> beta-D-Glucose 6-phosphate (R02739, EC 5.3.1.9). Catalysed by glucose-6-phosphate isomerase: FRF71_11380.
  alpha-D-Glucose 6-phosphate <=> beta-D-Fructose 6-phosphate (R02740, EC 5.3.1.9). Catalysed by glucose-6-phosphate isomerase: FRF71_11380.
  Pyruvate <=> Phosphoenolpyruvate. ATP + Pyruvate + Orthophosphate <=> AMP + Phosphoenolpyruvate + Diphosphate (R00206, EC 2.7.9.1). Catalysed by pyruvate, orthophosphate dikinase: FRF71_13850.
  Acetate => Acetyl-CoA. ATP + Acetate + CoA <=> AMP + Diphosphate + Acetyl-CoA (R00235, EC 6.2.1.1). Catalysed by acetyl-CoA synthetase: acs (FRF71_03475).
  Acetaldehyde <=> Acetate. Acetaldehyde + NAD+ + H2O <=> Acetate + NADH + H+ (R00710, EC 1.2.1.3). Catalysed by aldehyde dehydrogenase (NAD+): FRF71_01515.
  Ethanol <=> Acetaldehyde. Ethanol + NADP+ <=> Acetaldehyde + NADPH + H+ (R00746, EC 1.1.1.2). Catalysed by alcohol dehydrogenase (NADP+): FRF71_03975.
  Ethanol <=> Acetaldehyde. Ethanol + NAD+ <=> Acetaldehyde + NADH + H+ (R00754, EC 1.1.1.1). Catalysed by S-(hydroxymethyl)glutathione dehydrogenase / alcohol dehydrogenase: FRF71_05665, FRF71_13440.

The pathway described above: Glycolysis / Gluconeogenesis - Novosphingobium ginsenosidimutans
KEGG pathway ngf00010
Class: Metabolism > Carbohydrate metabolism

[Modules complete in this genome]
  Glycolysis, core module involving three-carbon compounds (M00002)
  Gluconeogenesis, oxaloacetate => fructose-6P (M00003)
  Pyruvate oxidation, pyruvate => acetyl-CoA (M00307)
